Glycerol degradation via glycerol kinase pathway in Drosophila navojoa

Class: Polyol metabolism. Proteins placed by automatic annotation (unreviewed entries).

Other members. Genes: AWZ03_010605 (A0A484B2L7), AWZ03_002459 (A0A484BQJ1), AWZ03_000078 (A0A484BX41), AWZ03_000210 (A0A484C1H9)
